Organism: Fragaria vesca. PlantSEED functional roles with their genes and reactions; genes were assigned by protein similarity to curated Arabidopsis enzymes.

Arabinose 5-phosphate isomerase (EC 5.3.1.13)
  genes: mrna08107.1-v1.0-hybrid
  D-Arabinose5-phosphate <=> D-Ribulose5-phosphate
2-Keto-3-deoxy-D-manno-octulosonate-8-phosphate synthase (EC 2.5.1.55)
  genes: mrna18481.1-v1.0-hybrid
  H2O + Phosphoenolpyruvate + D-Arabinose5-phosphate => Phosphate + 3-Deoxy-D-manno-octulosonate8-phosphate
3-deoxy-manno-octulosonate cytidylyltransferase (EC 2.7.7.38)
  genes: mrna00324.1-v1.0-hybrid
  CTP + KDO => PPi + CMP-KDO
Lipid IVA 3-deoxy-D-manno-octulosonic acid transferase (EC 2.4.99.12) [often with (EC 2.4.99.13) also]
  genes: mrna30104.1-v1.0-hybrid
  CMP-KDO + Lipid IV(A) => CMP + H+ + KDO-lipid IV(A)
  CMP-KDO + KDO-lipid IV(A) => CMP + H+ + kdo2-lipid iva
Lipid-A-disaccharide synthase (EC 2.4.1.182)
  genes: mrna01138.1-v1.0-hybrid
  UDP-2,3-bis(3-hydroxytetradecanoyl)glucosamine + Lipid X <=> UDP + H+ + Lipid A disaccharide
Tetraacyldisaccharide 4'-kinase (EC 2.7.1.130)
  genes: mrna17105.1-v1.0-hybrid
  ATP + Lipid A disaccharide <=> ADP + H+ + Lipid IV(A)
UDP-3-O-[3-hydroxymyristoyl] glucosamine N-acyltransferase (EC 2.3.1.191)
  genes: mrna19542.1-v1.0-hybrid
  UDP-2,3-bis(3-hydroxytetradecanoyl)glucosamine + ACP <=> UDP-3-O-(beta-hydroxymyristoyl)-D-glucosamine + HMA
Acyl-[acyl-carrier-protein]--UDP-N-acetylglucosamine O-acyltransferase (EC 2.3.1.129)
  genes: mrna31460.1-v1.0-hybrid
  UDP-N-acetylglucosamine + H+ + HMA <=> UDP-3-O-(beta-hydroxymyristoyl)-N-acetylglucosamine + ACP
Fatty acid omega-hydroxylase (EC 1.14.13.-)
  genes: mrna22067.1-v1.0-hybrid, mrna30254.1-v1.0-hybrid, mrna32514.1-v1.0-hybrid, mrna19297.1-v1.0-hybrid
  NADPH + O2 + H+ + cis-9,10-Epoxystearic acid => H2O + NADP + 9,10-Epoxy-18-hydroxystearate
  NADPH + O2 + H+ + 9,10-Dihydroxystearic acid => H2O + NADP + 9,10,18-Trihydroxystearate
  NADPH + O2 + H+ + Palmitate => H2O + NADP + 16-Hydroxypalmitate
  2 NADPH + O2 + Oleate => H2O + 2 NADP + 18-Hydroxyoleate
Long-chain fatty acid omega-alcohol dehydrogenase (EC 1.1.1.-)
  genes: mrna23054.1-v1.0-hybrid
  NADP + 18-Hydroxyoleate <=> NADPH + H+ + 18-Oxooleate
  NADP + 16-Hydroxypalmitate <=> NADPH + H+ + 16-Oxo-palmitate

PlantSEED subsystem: Lipid A biosynthesis.
Class: Lipids
MetaCyc pathways covered: Kdo transfer to lipid IVA I; lipid IVA biosynthesis; CMP-3-deoxy-D-manno-octulosonate biosynthesis